Organism: Carica papaya
Source: PlantRegMap
Method: promoter motif matches that lie in conserved elements or pass the FunTFBS conservation filter

Targets with a functional binding site (FunTFBS) (40):
evm.TU.supercontig_597.1, evm.TU.supercontig_12.252, evm.TU.supercontig_146.57, evm.TU.supercontig_72.23, evm.TU.supercontig_114.1, evm.TU.supercontig_3.503, evm.TU.supercontig_1312.1, evm.TU.supercontig_85.114, evm.TU.supercontig_292.1, evm.TU.supercontig_5.62, evm.TU.supercontig_92.30, evm.TU.supercontig_57.21, evm.TU.supercontig_59.6, evm.TU.supercontig_6.107, evm.TU.supercontig_1565.1, evm.TU.supercontig_513.3, evm.TU.supercontig_12.108, evm.TU.supercontig_119.55, evm.TU.supercontig_513.4, evm.TU.supercontig_10.124, evm.TU.supercontig_127.4, evm.TU.supercontig_604.3, evm.TU.supercontig_64.95, evm.TU.supercontig_126.36, evm.TU.supercontig_3.42,
evm.TU.supercontig_11.42, evm.TU.supercontig_9.335, evm.TU.supercontig_95.79, evm.TU.supercontig_60.75, evm.TU.supercontig_96.63, evm.TU.supercontig_25.57, evm.TU.supercontig_52.101, evm.TU.supercontig_6.108, evm.TU.supercontig_80.113, evm.TU.supercontig_48.3, evm.TU.supercontig_171.34, evm.TU.supercontig_16.199, evm.TU.supercontig_92.29, evm.TU.supercontig_119.52, evm.TU.supercontig_70.6

Targets with a motif in a conserved element (111):
evm.TU.contig_25033, evm.TU.supercontig_0.23, evm.TU.supercontig_1.222, evm.TU.supercontig_10.265, evm.TU.supercontig_10.77, evm.TU.supercontig_107.82, evm.TU.supercontig_108.59, evm.TU.supercontig_108.68, evm.TU.supercontig_109.32, evm.TU.supercontig_11.23, evm.TU.supercontig_111.16, evm.TU.supercontig_111.44, evm.TU.supercontig_112.47, evm.TU.supercontig_114.61, evm.TU.supercontig_118.8, evm.TU.supercontig_12.233, evm.TU.supercontig_1210.2, evm.TU.supercontig_129.72, evm.TU.supercontig_13.181, evm.TU.supercontig_13.296, evm.TU.supercontig_130.35, evm.TU.supercontig_130.53, evm.TU.supercontig_131.22, evm.TU.supercontig_132.21, evm.TU.supercontig_135.39,
evm.TU.supercontig_136.60, evm.TU.supercontig_14.9, evm.TU.supercontig_157.46, evm.TU.supercontig_16.3, evm.TU.supercontig_17.104, evm.TU.supercontig_17.232, evm.TU.supercontig_170.36, evm.TU.supercontig_171.10, evm.TU.supercontig_1731.1, evm.TU.supercontig_175.20, evm.TU.supercontig_18.129, evm.TU.supercontig_18.176, evm.TU.supercontig_187.18, evm.TU.supercontig_19.161, evm.TU.supercontig_19.177, evm.TU.supercontig_19.272, evm.TU.supercontig_19.4, evm.TU.supercontig_19.56, evm.TU.supercontig_2.352, evm.TU.supercontig_2.355, evm.TU.supercontig_200.24, evm.TU.supercontig_204.1, evm.TU.supercontig_2112.2, evm.TU.supercontig_215.12, evm.TU.supercontig_2207.1,
evm.TU.supercontig_222.22, evm.TU.supercontig_2253.1, evm.TU.supercontig_23.45, evm.TU.supercontig_246.3, evm.TU.supercontig_2693.1, evm.TU.supercontig_27.157, evm.TU.supercontig_27.254, evm.TU.supercontig_3.345, evm.TU.supercontig_3.97, evm.TU.supercontig_32.130, evm.TU.supercontig_327.9, evm.TU.supercontig_34.142, evm.TU.supercontig_34.170, evm.TU.supercontig_35.36, evm.TU.supercontig_36.160, evm.TU.supercontig_36.91, evm.TU.supercontig_367.1, evm.TU.supercontig_39.50, evm.TU.supercontig_4.106, evm.TU.supercontig_4.143, evm.TU.supercontig_4.200, evm.TU.supercontig_44.26, evm.TU.supercontig_448.1, evm.TU.supercontig_49.160, evm.TU.supercontig_49.165,
evm.TU.supercontig_5.190, evm.TU.supercontig_50.1, evm.TU.supercontig_50.23, evm.TU.supercontig_50.24, evm.TU.supercontig_51.117, evm.TU.supercontig_51.160, evm.TU.supercontig_55.105, evm.TU.supercontig_55.47, evm.TU.supercontig_56.5, evm.TU.supercontig_56.86, evm.TU.supercontig_58.131, evm.TU.supercontig_58.33, evm.TU.supercontig_59.94, evm.TU.supercontig_6.101, evm.TU.supercontig_6.321, evm.TU.supercontig_6.323, evm.TU.supercontig_62.51, evm.TU.supercontig_64.135, evm.TU.supercontig_64.91, evm.TU.supercontig_656.1, evm.TU.supercontig_677.4, evm.TU.supercontig_70.1, evm.TU.supercontig_768.1, evm.TU.supercontig_78.11, evm.TU.supercontig_8.292,
evm.TU.supercontig_8.88, evm.TU.supercontig_80.26, evm.TU.supercontig_83.31, evm.TU.supercontig_836.3, evm.TU.supercontig_87.29, evm.TU.supercontig_89.21, evm.TU.supercontig_9.205, evm.TU.supercontig_94.60, gevm.TU.contig_28380.2, gevm.TU.contig_30279.2, gevm.TU.contig_30480.1

Regulon: evm.TU.supercontig_128.6 targets
